Organism: Populus trichocarpa
Source: MapMan bin assignment (PLAZA 5.0)

Genes assigned to this bin (1):
- LOC7469594 (endonuclease III homolog 1, chloroplastic)

MapMan bin: DNA damage response > base excision repair (BER) > bifunctional glycosylase-lyase and endonuclease (NTH)
Identifier: 14.5.11
Parent bin: DNA damage response > base excision repair (BER)
